Organism: Avicennia marina
Source: MapMan bin assignment (PLAZA 5.0)

Genes assigned to this bin (1):
- MSTRG.1941

MapMan bin: Lipid metabolism > glycerolipid biosynthesis > diacylglycerol > phosphatidate phosphatase (LPP-beta)
Identifier: 5.2.2.2
Parent bin: Lipid metabolism > glycerolipid biosynthesis > diacylglycerol
